Peptidoglycan biosynthesis in Sphingomonas baiyangensis

Class: Cell wall biogenesis. Proteins placed by automatic annotation (unreviewed entries).

Member: D-alanine--D-alanine ligase (EC 6.3.2.4). Genes: ddl (FBR43_03525, A0A4U1KZT2)
  2 D-alanine + ATP = D-alanyl-D-alanine + ADP + phosphate + H(+) [RHEA:11224]
Member: UDP-N-acetylmuramate dehydrogenase (EC 1.3.1.98). Genes: murB (FBR43_03520, A0A4U1L559)
  UDP-N-acetyl-alpha-D-muramate + NADP(+) = UDP-N-acetyl-3-O-(1-carboxyvinyl)-alpha-D-glucosamine + NADPH + H(+) [RHEA:12248]
Member: glutamate racemase (EC 5.1.1.3). Genes: murI (FBR43_01405, A0A4U1L7W6)
  L-glutamate = D-glutamate [RHEA:12813]
Member: UDP-N-acetylmuramoyl-L-alanine--D-glutamate ligase (EC 6.3.2.9). Genes: murD (FBR43_03500, A0A4U1L753)
  UDP-N-acetyl-alpha-D-muramoyl-L-alanine + D-glutamate + ATP = UDP-N-acetyl-alpha-D-muramoyl-L-alanyl-D-glutamate + ADP + phosphate + H(+) [RHEA:16429]
Member: UDP-N-acetylglucosamine 1-carboxyvinyltransferase (EC 2.5.1.7). Genes: murA (FBR43_02725, A0A4U1LA76)
  phosphoenolpyruvate + UDP-N-acetyl-alpha-D-glucosamine = UDP-N-acetyl-3-O-(1-carboxyvinyl)-alpha-D-glucosamine + phosphate [RHEA:18681]
Member: UDP-N-acetylmuramate--L-alanine ligase (EC 6.3.2.8). Genes: murC (FBR43_03515, A0A4U1L1Q2)
  UDP-N-acetyl-alpha-D-muramate + L-alanine + ATP = UDP-N-acetyl-alpha-D-muramoyl-L-alanine + ADP + phosphate + H(+) [RHEA:23372]
Member: UDP-N-acetylmuramoyl-L-alanyl-D-glutamate--2,6-diaminopimelate ligase (EC 6.3.2.13). Genes: murE (FBR43_03480, A0A4U1KZR5)
  UDP-N-acetyl-alpha-D-muramoyl-L-alanyl-D-glutamate + meso-2,6-diaminopimelate + ATP = UDP-N-acetyl-alpha-D-muramoyl-L-alanyl-gamma-D-glutamyl-meso-2,6-diaminopimelate + ADP + phosphate + H(+) [RHEA:23676]
Member: peptidoglycan glycosyltransferase (EC 2.4.99.28). Genes: FBR43_06370 (A0A4U1L0Y4), FBR43_09735 (A0A4U1L2D2), FBR43_15050 (A0A4U1L545), pbpC (FBR43_00810, A0A4U1L830), rodA (FBR43_04780, A0A4V5PTI2), mtgA (FBR43_09135, A0A4V5PWG3)
  [GlcNAc-(1->4)-Mur2Ac(oyl-L-Ala-gamma-D-Glu-L-Lys-D-Ala-D-Ala)](n)-di-trans,octa-cis-undecaprenyl diphosphate + beta-D-GlcNAc-(1->4)-Mur2Ac(oyl-L-Ala-gamma-D-Glu-L-Lys-D-Ala-D-Ala)-di-trans,octa-cis-undecaprenyl diphosphate = [GlcNAc-(1->4)-Mur2Ac(oyl-L-Ala-gamma-D-Glu-L-Lys-D-Ala-D-Ala)](n+1)-di-trans,octa-cis-undecaprenyl diphosphate + di-trans,octa-cis-undecaprenyl diphosphate + H(+) [RHEA:23708]
Member: UDP-N-acetylmuramoyl-tripeptide--D-alanyl-D-alanine ligase (EC 6.3.2.10). Genes: murF (FBR43_03485, A0A4U1KZX4)
  D-alanyl-D-alanine + UDP-N-acetyl-alpha-D-muramoyl-L-alanyl-gamma-D-glutamyl-meso-2,6-diaminopimelate + ATP = UDP-N-acetyl-alpha-D-muramoyl-L-alanyl-gamma-D-glutamyl-meso-2,6-diaminopimeloyl-D-alanyl-D-alanine + ADP + phosphate + H(+) [RHEA:28374]
Member: phospho-N-acetylmuramoyl-pentapeptide-transferase (EC 2.7.8.13). Genes: mraY (FBR43_03490, A0A4U1L1E4)
  UDP-N-acetyl-alpha-D-muramoyl-L-alanyl-gamma-D-glutamyl-meso-2,6-diaminopimeloyl-D-alanyl-D-alanine + di-trans,octa-cis-undecaprenyl phosphate = di-trans,octa-cis-undecaprenyl diphospho-N-acetyl-alpha-D-muramoyl-L-alanyl-D-glutamyl-meso-2,6-diaminopimeloyl-D-alanyl-D-alanine + UMP [RHEA:28386]
Member: undecaprenyldiphospho-muramoylpentapeptide beta-N-acetylglucosaminyltransferase (EC 2.4.1.227). Genes: murG (FBR43_03510, A0A4U1L1W2)
  di-trans,octa-cis-undecaprenyl diphospho-N-acetyl-alpha-D-muramoyl-L-alanyl-D-glutamyl-meso-2,6-diaminopimeloyl-D-alanyl-D-alanine + UDP-N-acetyl-alpha-D-glucosamine = di-trans,octa-cis-undecaprenyl diphospho-[N-acetyl-alpha-D-glucosaminyl-(1->4)]-N-acetyl-alpha-D-muramoyl-L-alanyl-D-glutamyl-meso-2,6-diaminopimeloyl-D-alanyl-D-alanine + UDP + H(+) [RHEA:31227]
Other members. Genes: FBR43_06685 (A0A4U1L1L8), FBR43_08780 (A0A4U1L1Y3), FBR43_07575 (A0A4U1L221), murJ (FBR43_09905, A0A4U1L4E4), FBR43_14190 (A0A4U1L5D3), FBR43_13935 (A0A4U1L7I8)
